# Cell cycle organisation > mitosis and meiosis > meiotic recombination > meiotic crossover > class II interference-insensitive crossover pathway > Holliday junction resolvase (GEN1)

Organism: Phyllostachys edulis
Source: MapMan bin assignment (PLAZA 5.0)

Genes assigned to this bin (2):
- PH02Gene07207
- PH02Gene30585

Identifier: 13.3.5.5.2.3
Parent bin: Cell cycle organisation > mitosis and meiosis > meiotic recombination > meiotic crossover > class II interference-insensitive crossover pathway
